Secondary metabolism > terpenoids > mevalonate pathway > 3-hydroxy-3-methylglutaryl-CoA synthase
Cenchrus purpureus, MapMan bin assignment (PLAZA 5.0)

Identifier: 9.1.1.2
Parent bin: Secondary metabolism > terpenoids > mevalonate pathway

Genes assigned to this bin (5):
- GWHGAORA054183
- GWHGAORA007509
- GWHGAORA025983
- GWHGAORA026016
- GWHGAORA048297
